One subsystem of EMBL GEMs Bacillus patagoniensis DSM 16117, a genome-scale metabolic model of Bacillus patagoniensis DSM 16117: 3 reactions and 8 genes.
The model file names no subsystems; reactions are grouped by the subsystem or pathway that their identifiers have in BiGG, VMH, KEGG or MetaCyc, so a group may be only a fragment of its pathway.

1. Acyl-CoA dehydrogenase (butanoyl-CoA), EC 1.3.99.2
   Crotonoyl-CoA + H+ + Nicotinamide adenine dinucleotide - reduced => Butanoyl-CoA + Nicotinamide adenine dinucleotide  (cytosol)
   Genes: WP_078390806.1 or WP_078391002.1 or WP_078392162.1 or WP_078393042.1

2. Acyl-CoA dehydrogenase (hexanoyl-CoA), EC 1.3.1.44
   H+ + Trans-Hex-2-enoyl-CoA + Nicotinamide adenine dinucleotide - reduced => Hexanoyl-CoA (n-C6:0CoA) + Nicotinamide adenine dinucleotide  (cytosol)
   Genes: WP_078393042.1

3. Fatty acid  CoA ligase  tetradecanoate
   ATP + Coenzyme A + Tetradecanoate (n-C14:0) => AMP + Diphosphate + Tetradecanoyl-CoA (n-C14:0CoA)  (cytosol)
   Genes: WP_078391873.1 or WP_078392526.1 or WP_078394398.1 or WP_078394941.1

Genes: WP_078390806.1, WP_078391002.1, WP_078392162.1, WP_078393042.1, WP_078391873.1, WP_078392526.1, WP_078394398.1, WP_078394941.1

Subsystem: Fatty Acid Degradation